Organism: Rattus norvegicus (translated from human by orthology)

Regulation collected from pathway and interaction resources:
1. A0A0G2JSI8 regulates transcription of [this gene product] [ARACNe-GTEx, HTRIdb, ReMap, DoRothEA confidence C; PMID 20610535]
2. E2f4 regulates transcription of [this gene product] [HTRIdb; PMID 17531812]
3. Foxp3 regulates transcription of [this gene product] [HTRIdb; PMID 20554955]
4. Binding partners, no direction known: A0A8I6ALV8 [Adhesome, InnateDB; PMID 14697242]; A6ISM9 [HPRD, InnateDB; PMID 14697242]; Hmgcr [HPRD, InnateDB; PMID 14697242]; Hsp90ab1 [HPRD, InnateDB; PMID 14697242]; Itpr1 [HPRD, InnateDB; PMID 14697242]; Kif1b [HPRD, InnateDB; PMID 14697242]; Smad1 [HPRD, SPIKE; PMID 15231748]; Tuba4a [HPRD, SPIKE; PMID 14697242]

Target: Stard13
Identifier: D3ZU63